931905 targets
Arabidopsis lyrata, PlantRegMap

Method: promoter scan with the factor's binding motif, no further support

Genes with the motif in their promoter (268):
477798, 939949, 930609, 923649, 485863, 921353, 480175, 333180, 935652, 493129, 901018, 492399, 937299, 951731, 892386, 337406, 480545, 934080, 924214, 490295, 923419, 492348, 490637, 892731, 945280,
356522, 927748, 917774, 481219, 947845, 479878, 900177, 343262, 925999, 488326, 488163, 946730, 944801, 472181, 355743, 900790, 481562, 933470, 476609, 926394, 479073, 905673, 343665, 485406, 939319,
312889, 488935, 493849, 472434, 492349, 941046, 484839, 480347, 486997, 925156, 325049, 947587, 478060, 471592, 927924, 910443, 952044, 892457, 488746, 932838, 326150, 935227, 325028, 480745, 900293,
470697, 477120, 470180, 909279, 909638, 935990, 944809, 902778, 483663, 482472, 929024, 887609, 488750, 477752, 489071, 472482, 347481, 480000, 913114, 481189, 915259, 907129, 331081, 914090, 941241,
477299, 916283, 897888, 928035, 479869, 931626, 887876, 472667, 942312, 915258, 312421, 931537, 891728, 932919, 486683, 924089, 470563, 336489, 329378, 917815, 477046, 949043, 931350, 913709, 940745,
494420, 951735, 494045, 477513, 922564, 487943, 496511, 898595, 471079, 351970, 492918, 897477, 479560, 495718, 926301, 479840, 894526, 477093, 906772, 951844, 923072, 939868, 926923, 915047, 913416,
494063, 494257, 920886, 478443, 328304, 893810, 322696, 902389, 358854, 913121, 919410, 493534, 477689, 907036, 933034, 931769, 940419, 354567, 947840, 941479, 494260, 478351, 910535, 933554, 952321,
489647, 486005, 938186, 359113, 317360, 320542, 921905, 932920, 344902, 941423, 890226, 321223, 489556, 480776, 928710, 931927, 347627, 484823, 928711, 927710, 935625, 899746, 485029, 940114, 323168,
491569, 900057, 919562, 921354, 472719, 496456, 896203, 923304, 323188, 494638, 922208, 924092, 479255, 901671, 932377, 474857, 891008, 344287, 918741, 326041, 950491, 478212, 474736, 918742, 476431,
356466, 932456, 477682, 356657, 929940, 482050, 470259, 317819, 313252, 922321, 479940, 472331, 897335, 483803, 480885, 937563, 343046, 488573, 496070, 354766, 890866, 946346, 920896, 909064, 937207,
348183, 472563, 925727, 481139, 928779, 915045, 481807, 941166, 485405, 894445, 915339, 495764, 359557, 923015, 477754, 471841, 948060, 940842
